Pathway: Ribosome - Nitrosomonas stercoris
KEGG pathway nst03010
Organism: Nitrosomonas stercoris (Prokaryotes > Bacteria > Betaproteobacteria > Nitrosomonas)
Genes are placed on KEGG's reference pathway by orthology. The organism may not use every step.
Class: Genetic Information Processing > Translation

[Genes]
  Nstercoris_01109: 16S ribosomal RNA [K01977]
  Nstercoris_01112: 23S ribosomal RNA [K01980]
  Nstercoris_01113: 5S ribosomal RNA [K01985]
  Nstercoris_01054: 30S ribosomal protein S1 [K02945]
  Nstercoris_00094: 30S ribosomal protein S2 [K02967]
  Nstercoris_01319: 30S ribosomal protein S3 [K02982]
  Nstercoris_01336: 30S ribosomal protein S4 [K02986]
  Nstercoris_01330: 30S ribosomal protein S5 [K02988]
  Nstercoris_00996: 30S ribosomal protein S6 [K02990]
  Nstercoris_01309: 30S ribosomal protein S7 [K02992]
  Nstercoris_01327: 30S ribosomal protein S8 [K02994]
  Nstercoris_01697: 30S ribosomal protein S9 [K02996]
  Nstercoris_01312: 30S ribosomal protein S10 [K02946]
  Nstercoris_01335: 30S ribosomal protein S11 [K02948]
  Nstercoris_01308: 30S ribosomal protein S12 [K02950]
  Nstercoris_01334: 30S ribosomal protein S13 [K02952]
  Nstercoris_01326: 30S ribosomal protein S14 [K02954]
  Nstercoris_00502: 30S ribosomal protein S15 [K02956]
  Nstercoris_01217: 30S ribosomal protein S16 [K02959]
  Nstercoris_01322: 30S ribosomal protein S17 [K02961]
  Nstercoris_00994: 30S ribosomal protein S18 [K02963]
  Nstercoris_01317: 30S ribosomal protein S19 [K02965]
  Nstercoris_02226: 30S ribosomal protein S20 [K02968]
  Nstercoris_00780: 30S ribosomal protein S21 [K02970]
  Nstercoris_01404: 50S ribosomal protein L1 [K02863]
  Nstercoris_01316: 50S ribosomal protein L2 [K02886]
  Nstercoris_01313: 50S ribosomal protein L3 [K02906]
  Nstercoris_01314: 50S ribosomal protein L4 [K02926]
  Nstercoris_01325: 50S ribosomal protein L5 [K02931]
  Nstercoris_01328: 50S ribosomal protein L6 [K02933]
  Nstercoris_00993: 50S ribosomal protein L9 [K02939]
  Nstercoris_01405: 50S ribosomal protein L10 [K02864]
  Nstercoris_01403: 50S ribosomal protein L11 [K02867]
  Nstercoris_01406: 50S ribosomal protein L7L12 [K02935]
  Nstercoris_01696: 50S ribosomal protein L13 [K02871]
  Nstercoris_01323: 50S ribosomal protein L14 [K02874]
  Nstercoris_01331: 50S ribosomal protein L15 [K02876]
  Nstercoris_01320: 50S ribosomal protein L16 [K02878]
  Nstercoris_01338: 50S ribosomal protein L17 [K02879]
  Nstercoris_01329: 50S ribosomal protein L18 [K02881]
  Nstercoris_01214: 50S ribosomal protein L19 [K02884]
  Nstercoris_01416: 50S ribosomal protein L20 [K02887]
  Nstercoris_01618: 50S ribosomal protein L21 [K02888]
  Nstercoris_01318: 50S ribosomal protein L22 [K02890]
  Nstercoris_01315: 50S ribosomal protein L23 [K02892]
  Nstercoris_01324: 50S ribosomal protein L24 [K02895]
  Nstercoris_01901: 50S ribosomal protein L25 [K02897]
  Nstercoris_01619: 50S ribosomal protein L27 [K02899]
  Nstercoris_01715: 50S ribosomal protein L28 [K02902]
  Nstercoris_01321: 50S ribosomal protein L29 [K02904]
  Nstercoris_01244: 50S ribosomal protein L32 [K02911]
  Nstercoris_01714: 50S ribosomal protein L33 [K02913]
  Nstercoris_00498: 50S ribosomal protein L34 [K02914]
  Nstercoris_01415: 50S ribosomal protein L35 [K02916]
